MapMan bin: Lipid metabolism > glycerolipid biosynthesis > triacylglycerol > acyl-CoA:diacylglycerol acyltransferase activities > cytosolic acyl-CoA:diacylglycerol acyltransferase (DGAT3)
Species: Avicennia marina
Database: MapMan bin assignment (PLAZA 5.0)
Identifier: 5.2.3.1.3
Parent bin: Lipid metabolism > glycerolipid biosynthesis > triacylglycerol > acyl-CoA:diacylglycerol acyltransferase activities

Genes assigned to this bin (2):
- MSTRG.14719
- MSTRG.13210
